# A0A8I5ZXU2
Organism: Rattus norvegicus (translated from human by orthology)
Evidence: text mining, prediction, high-throughput screens or automatic expansion of pathway diagrams; not curated as such by hand
Identifier: A0A8I5ZXU2

Text-mined or predicted regulation:
Transcription factors without a cited paper, each regulates transcription of A0A8I5ZXU2: Ets1 [PAZAR, DoRothEA confidence D]